phenylpropanoid biosynthesis, initial reactions

Organism: Saccharum spontaneum
Source: WildsugarcaneCyc enzyme list, placed on PMN pathways by enzyme name (computationally predicted pathway/genome database)

Reaction steps:
1. L-phenylalanine => trans-cinnamate + ammonium (EC 4.3.1.25, 4.3.1.24; PHENYLALANINE-AMMONIA-LYASE-RXN)
   enzyme: phenylalanine ammonia-lyase, encoded by SSPON.04G0008040-3C, SSPON.04G0008040-6P, SSPON.04G0008060-3C, SSPON.04G0008070-3C, SSPON.04G0032220-1C, SSPON.04G0032230-1C, SSPON.04G0008040-11P, SSPON.04G0008040-4D, SSPON.04G0008040-8P, SSPON.04G0008040-9P, SSPON.04G0008040-4P, SSPON.05G0007010-1A, SSPON.04G0008040-5P, SSPON.05G0007010-2B, SSPON.04G0008040-7P, SSPON.05G0007010-3C, SSPON.04G0008040-10P, SSPON.05G0007010-4D, SSPON.04G0008040-1A, SSPON.04G0008040-1P, SSPON.04G0008040-1T, SSPON.04G0008040-2P, SSPON.04G0008040-3P, SSPON.04G0008050-1A, SSPON.04G0008060-1A, SSPON.04G0008040-2B, SSPON.04G0008060-2B, SSPON.04G0024420-1B
2. H+ + trans-cinnamate + dioxygen + NADPH => H2O + NADP+ + 4-coumarate (EC 1.14.13.11; TRANS-CINNAMATE-4-MONOOXYGENASE-RXN)
   enzyme: cinnamate 4-hydroxylase, encoded by SSPON.04G0012520-3C, SSPON.03G0003790-1A, SSPON.04G0012520-4D, SSPON.03G0003790-2B, SSPON.02G0019300-1A, SSPON.03G0003790-3C, SSPON.02G0019300-2B, SSPON.03G0003790-4D, SSPON.02G0019300-3C, SSPON.04G0012520-1A, SSPON.02G0019300-4D, SSPON.04G0012520-2B

Genes (40): SSPON.04G0008040-3C, SSPON.04G0008040-6P, SSPON.04G0008060-3C, SSPON.04G0008070-3C, SSPON.04G0032220-1C, SSPON.04G0032230-1C, SSPON.04G0008040-11P, SSPON.04G0008040-4D, SSPON.04G0008040-8P, SSPON.04G0008040-9P, SSPON.04G0008040-4P, SSPON.05G0007010-1A, SSPON.04G0008040-5P, SSPON.05G0007010-2B, SSPON.04G0008040-7P, SSPON.05G0007010-3C, SSPON.04G0008040-10P, SSPON.05G0007010-4D, SSPON.04G0008040-1A, SSPON.04G0008040-1P, SSPON.04G0008040-1T, SSPON.04G0008040-2P, SSPON.04G0008040-3P, SSPON.04G0008050-1A, SSPON.04G0008060-1A, SSPON.04G0008040-2B, SSPON.04G0008060-2B, SSPON.04G0024420-1B, SSPON.04G0012520-3C, SSPON.03G0003790-1A, SSPON.04G0012520-4D, SSPON.03G0003790-2B, SSPON.02G0019300-1A, SSPON.03G0003790-3C, SSPON.02G0019300-2B, SSPON.03G0003790-4D, SSPON.02G0019300-3C, SSPON.04G0012520-1A, SSPON.02G0019300-4D, SSPON.04G0012520-2B

Identifier: PWY1F-467
Pathway class: Cinnamate Biosynthesis
Part of: superpathway of scopolin and esculin biosynthesis
Linked pathways: 4-coumarate -> free phenylpropanoid acid biosynthesis -> phenylpropanoid biosynthesis -> flavonoid biosynthesis
Evidence in the reference record: experimental
References: PMID 15276452, 9449848, 9235908

Summary (from the reference record of this pathway):
The enzyme catalyzing the reaction from phenylalanin to trans-cinnamate, i.e. phenylalanine ammonia-lyase (PAL) has been characterized in Arabidopsis thaliana [PMID 15276452]. The next step is catalyzed by a cytochrome P450 dependent monooxygenase, i.e. cinnamate-4-hydroxylase that has been found together with its corresponding reductase in Arabidopsis. Its molecular function has been confirmed as recombinant proteins in yeast [PMID 9449848] [PMID 9235908]. Coumarate is a branching compound that gives rise to a variety of secondary compounds such as flavonoids, stilbenes and lignin.
